One subsystem of AGORA2 Clostridioides difficile ERR1204032, a genome-scale metabolic model of Clostridioides difficile ERR1204032, version 2.01: 8 reactions and 12 genes.

- 5-amino-1-(5-phospho-D-ribosyl)imidazole + H2O → 4-Amino-5-hydroxymethyl-2-methylpyrimidine + glycolaldehyde + 0.5 O2 + phosphate in the cytosol. 4-amino-5-hydroxymethyl-2-methylpyrimidine synthetase, encoded by ERR1204032.contigs.RAST.CDS.3141.
- 4-Amino-5-hydroxymethyl-2-methylpyrimidine + ATP → 4-Amino-2-methyl-5-phosphomethylpyrimidine + ADP + H+ in the cytosol. hydroxymethylpyrimidine kinase (ATP) (EC 2.7.1.49), encoded by ERR1204032.contigs.RAST.CDS.3249.
- 4-Amino-2-methyl-5-phosphomethylpyrimidine + ATP → 2-Methyl-4-amino-5-hydroxymethylpyrimidine diphosphate + ADP in the cytosol. phosphomethylpyrimidine kinase (EC 2.7.4.7), encoded by ERR1204032.contigs.RAST.CDS.3249.
- 2-Methyl-4-amino-5-hydroxymethylpyrimidine diphosphate + 4-Methyl-5-(2-phosphoethyl)-thiazole + H+ → Diphosphate + Thiamin monophosphate in the cytosol. thiamine-phosphate diphosphorylase (EC 2.5.1.3), encoded by ERR1204032.contigs.RAST.CDS.3247.
- 5-amino-1-(5-phospho-D-ribosyl)imidazole + H2O + NAD+ → 4-Amino-2-methyl-5-phosphomethylpyrimidine + 2 Formate + 3 H+ + NADH in the cytosol. 4-amino-2-methyl-5-phosphomethylpyrimidine synthetase, no gene assigned.
- 4-Methyl-5-(2-hydroxyethyl)-thiazole + ATP → 4-Methyl-5-(2-phosphoethyl)-thiazole + ADP + H+ in the cytosol. hydroxyethylthiazole kinase (EC 2.7.1.50), encoded by ERR1204032.contigs.RAST.CDS.3248.
- ATP + L-cysteine + 1-deoxy-D-xylulose 5-phosphate + L-tyrosine → 4-Hydroxy-benzyl alcohol + 4-Methyl-5-(2-phosphoethyl)-thiazole + L-alanine + AMP + CO2 + H2O + H+ + Diphosphate in the cytosol. thiazole phosphate synthesis, encoded by ERR1204032.contigs.RAST.CDS.3139 and ERR1204032.contigs.RAST.CDS.3140 and ERR1204032.contigs.RAST.CDS.3138 and unknown genes and (ERR1204032.contigs.RAST.CDS.3617 or ERR1204032.contigs.RAST.CDS.1755 or ERR1204032.contigs.RAST.CDS.2657 or ERR1204032.contigs.RAST.CDS.1428).
- ATP + Thiamin → AMP + H+ + Thiamine diphosphate in the cytosol. Thiamin Pyrophosphokinase (Ec 2.7.6.2), encoded by ERR1204032.contigs.RAST.CDS.2281.

Subsystem: Thiamine metabolism